Organism: Klebsiella terrigena. Proteins placed by automatic annotation (unreviewed entries).

Member: glucuronate isomerase (EC 5.3.1.12). Genes: uxaC_2 (NCTC9997_03051, A0A7Z8ZBB2)
  D-glucuronate = D-fructuronate [RHEA:13049]
  aldehydo-D-galacturonate = keto-D-tagaturonate [RHEA:27702]
Member: tagaturonate reductase (EC 1.1.1.58). Genes: uxaB (NCTC9997_03171, A0A7Z8ZAL6)
  D-altronate + NAD(+) = keto-D-tagaturonate + NADH + H(+) [RHEA:17813]
Member: mannonate dehydratase (EC 4.2.1.8). Genes: uxuA (NCTC9997_02032, A0A7Z8Z7Y9)
  D-mannonate = 2-dehydro-3-deoxy-D-gluconate + H2O [RHEA:20097]
Member: glucuronate isomerase (EC 5.3.1.12). Genes: uxaC_1 (NCTC9997_00935, A0A7Z8Z6L0)
  aldehydo-D-galacturonate = keto-D-tagaturonate [RHEA:27702]
  D-glucuronate = D-fructuronate [RHEA:13049]

Pathway: pentose and glucuronate interconversion (carbohydrate metabolism) in Klebsiella terrigena.
